Organism: Bisgaardia hudsonensis. Proteins placed by automatic annotation (unreviewed entries).

Sub-pathway: D-glycero-alpha-D-manno-heptose 7-phosphate and D-glycero-beta-D-manno-heptose 7-phosphate from sedoheptulose 7-phosphate
Step 1 of 1: D-sedoheptulose-7-phosphate isomerase (EC 5.3.1.28). Genes: gmhA (EV697_1099, A0A4R2MW15)
  2 D-sedoheptulose 7-phosphate = D-glycero-alpha-D-manno-heptose 7-phosphate + D-glycero-beta-D-manno-heptose 7-phosphate [RHEA:27489]

Pathway: D-glycero-D-manno-heptose 7-phosphate biosynthesis (carbohydrate biosynthesis) in Bisgaardia hudsonensis.
